Biosynthesis of vancomycin group antibiotics - Microvirgula aerodenitrificans
KEGG pathway maer01055
Organism: Microvirgula aerodenitrificans (Prokaryotes > Bacteria > Betaproteobacteria > Microvirgula)
The steps and any description are KEGG's general ones. This genome's genes are matched to them by orthology.
Class: Metabolism > Metabolism of terpenoids and polyketides

[Reactions]
- dTDP-glucose => dTDP-4-oxo-6-deoxy-D-glucose. dTDP-glucose <=> dTDP-4-oxo-6-deoxy-D-glucose + H2O (R06513, EC 4.2.1.46). Catalysed by dTDP-glucose 4,6-dehydratase: rfbB (DAI18_08390).
- (S)-4-Hydroxymandelate => 4-Hydroxyphenylglyoxylate. (S)-4-Hydroxymandelate + Oxygen <=> 4-Hydroxyphenylglyoxylate + Hydrogen peroxide (R06633, EC 1.1.3.46). Catalysed by 4-hydroxymandelate oxidase: DAI18_06595.
